Organism: Trochodendron aralioides
Source: MapMan bin assignment (PLAZA 5.0)

Genes assigned to this bin (1):
- TAR376G0399

MapMan bin: Cell cycle organisation > mitosis and meiosis > chromatin condensation > condensin II complex > component CAP-G2
Identifier: 13.3.1.3.2
Parent bin: Cell cycle organisation > mitosis and meiosis > chromatin condensation > condensin II complex
